DTTP biosynthesis in Cephalopterus ornatus

Class: Pyrimidine metabolism. Proteins placed by automatic annotation (unreviewed entries).

Member: thymidylate synthase (EC 2.1.1.45). Genes: Tyms (CEPORN_R11423, A0A7K5UDV6)
  dUMP + (6R)-5,10-methylene-5,6,7,8-tetrahydrofolate = 7,8-dihydrofolate + dTMP [RHEA:12104]
